Solute transport > carrier-mediated transport > MFS superfamily > DHA-1 family > metal chelator transporter (TCR)
Chlamydomonas reinhardtii, MapMan bin assignment (PLAZA 5.0)

Identifier: 24.2.2.2.2
Parent bin: Solute transport > carrier-mediated transport > MFS superfamily > DHA-1 family

Genes assigned to this bin (1):
- CHLRE_16g656150v5 (uncharacterized protein)
